# Lipid metabolism > lipid degradation > sphingolipid degradation > ceramidase activities > alkaline ceramidase (TOD1)

Organism: Lolium perenne
Source: MapMan bin assignment (PLAZA 5.0)

Genes assigned to this bin (1):
- V3.Lp_chr3_0G7454

Identifier: 5.7.5.2.3
Parent bin: Lipid metabolism > lipid degradation > sphingolipid degradation > ceramidase activities
